# Multi-process regulation > Rop-GTPase regulatory system > ROP GTPase effector activities > GTPase effector (BDR)

Organism: Actinidia chinensis
Source: MapMan bin assignment (PLAZA 5.0)

Genes assigned to this bin (12):
Actinidia04376, Actinidia26207, Actinidia10178, Actinidia12751, Actinidia34384, Actinidia38602, Actinidia27980, Actinidia00398, Actinidia22555, Actinidia17291, Actinidia15317, Actinidia22674

Identifier: 27.4.5.3
Parent bin: Multi-process regulation > Rop-GTPase regulatory system > ROP GTPase effector activities
